Organism: Gemmatimonas phototrophica. Proteins placed by automatic annotation (unreviewed entries).

Sub-pathway: D-glyceraldehyde 3-phosphate and beta-D-fructose 6-phosphate from D-ribose 5-phosphate and D-xylulose 5-phosphate (non-oxidative stage)
Step 2 of 3: transaldolase (EC 2.2.1.2). Genes: tal (GEMMAAP_06195, A0A143BHP1)
  D-sedoheptulose 7-phosphate + D-glyceraldehyde 3-phosphate = D-erythrose 4-phosphate + beta-D-fructose 6-phosphate [RHEA:17053]

Pathway: pentose phosphate pathway (carbohydrate degradation) in Gemmatimonas phototrophica.
